Galactose metabolism in Cuscuta campestris

Class: Carbohydrate metabolism. Proteins placed by automatic annotation (unreviewed entries).

Member: UDP-glucose 4-epimerase (EC 5.1.3.2). Genes: CCAM_LOCUS5018 (A0A484KME7), CCAM_LOCUS10469 (A0A484KSI6), CCAM_LOCUS11161 (A0A484KXF5)
  UDP-alpha-D-glucose = UDP-alpha-D-galactose [RHEA:22168]
Other members. Genes: CCAM_LOCUS2338 (A0A484KEL1), CCAM_LOCUS34467 (A0A484MUV3)
